Pathway: Glycine, serine and threonine metabolism - Nostoc cf. commune
KEGG pathway ncf00260
Organism: Nostoc cf. commune (Prokaryotes > Bacteria > Cyanobacteriota > Nostoc)
Projected from a reference pathway through KEGG orthologs, so not all of it need apply to this organism.
Only part of this genome's gene assignments is listed here.
Class: Metabolism > Amino acid metabolism

[Threonine biosynthesis, aspartate => homoserine => threonine (module M00018, partly present)]
1. L-Aspartate => 4-Phospho-L-aspartate. Reaction R00480.
2. 4-Phospho-L-aspartate => L-Aspartate 4-semialdehyde. L-Aspartate 4-semialdehyde + Orthophosphate + NADP+ <=> 4-Phospho-L-aspartate + NADPH + H+ (R02291, EC 1.2.1.11). Catalysed by aspartate-semialdehyde dehydrogenase: asd (ANSO36C_29990).
3. L-Aspartate 4-semialdehyde <=> L-Homoserine. L-Homoserine + NAD+ <=> L-Aspartate 4-semialdehyde + NADH + H+ (R01773, EC 1.1.1.3). Catalysed by homoserine dehydrogenase: thrA (ANSO36C_12800). Alternatively: L-Homoserine + NADP+ <=> L-Aspartate 4-semialdehyde + NADPH + H+ (R01775, EC 1.1.1.3). Catalysed by homoserine dehydrogenase: thrA.
4. L-Homoserine => O-Phospho-L-homoserine. ATP + L-Homoserine <=> ADP + O-Phospho-L-homoserine (R01771, EC 2.7.1.39). Catalysed by homoserine kinase: thrB (ANSO36C_00720).
5. O-Phospho-L-homoserine => L-Threonine. O-Phospho-L-homoserine + H2O <=> L-Threonine + Orthophosphate (R01466, EC 4.2.3.1). Catalysed by threonine synthase: thrC (ANSO36C_53020).

[Glycine cleavage system (module M00621, partly present)]
1. Glycine + Lipoylprotein <=> [Protein]-S8-aminomethyldihydrolipoyllysine + CO2 (R03425, EC 1.4.4.2). Catalysed by glycine cleavage system P protein (glycine dehydrogenase): gcvP (ANSO36C_58940).
2. [Protein]-S8-aminomethyldihydrolipoyllysine + Tetrahydrofolate <=> Dihydrolipoylprotein + 5,10-Methylenetetrahydrofolate + Ammonia (R04125, EC 2.1.2.10). Catalysed by glycine cleavage system T protein (aminomethyltransferase): gcvT (ANSO36C_58960).
3. Dihydrolipoylprotein => Lipoylprotein. Reaction R03815.
4. From the substrate of step 2: Glycine + Tetrahydrofolate => Ammonia + 5,10-Methylenetetrahydrofolate. Glycine + Tetrahydrofolate + NAD+ <=> 5,10-Methylenetetrahydrofolate + Ammonia + CO2 + NADH + H+ (R01221, EC 1.4.1.27). Catalysed by glycine cleavage system P protein (glycine dehydrogenase): gcvP; glycine cleavage system T protein (aminomethyltransferase): gcvT; glycine cleavage system H protein: gcvH (ANSO36C_58950).

[Further reactions]
- Glycine <=> L-Serine. 5,10-Methylenetetrahydrofolate + Glycine + H2O <=> Tetrahydrofolate + L-Serine (R00945, EC 2.1.2.1). Catalysed by glycine hydroxymethyltransferase: glyA (ANSO36C_41570).
- L-Serine => Pyruvate. L-Serine <=> Pyruvate + Ammonia (R00220, EC 4.3.1.19). Catalysed by threonine dehydratase: ilvA (ANSO36C_52120).
- 3-Phospho-D-glycerate <=> 3-Phosphonooxypyruvate. 3-Phospho-D-glycerate + NAD+ <=> 3-Phosphonooxypyruvate + NADH + H+ (R01513, EC 1.1.1.95). Catalysed by D-3-phosphoglycerate dehydrogenase / 2-oxoglutarate reductase: serA (ANSO36C_21110).
- L-Threonine <=> Glycine. L-Threonine <=> Glycine + Acetaldehyde (R00751, EC 4.1.2.48). Catalysed by threonine aldolase: ANSO36C_34360, ANSO36C_56020.
- Aminoacetone => Methylglyoxal. Aminoacetone + H2O + Oxygen <=> Methylglyoxal + Ammonia + Hydrogen peroxide (R02529, EC 1.4.3.21). Catalysed by primary-amine oxidase: tynA (ANSO36C_27500).
- Glycine <=> Glyoxylate. Glycine + 2-Oxoglutarate <=> Glyoxylate + L-Glutamate (R00372, EC 2.6.1.44). Catalysed by alanine-glyoxylate transaminase / serine-glyoxylate transaminase / serine-pyruvate transaminase: ANSO36C_61010.
- Glycine <=> L-Allothreonine. L-Allothreonine <=> Glycine + Acetaldehyde (R06171, EC 4.1.2.48). Catalysed by threonine aldolase: ANSO36C_34360, ANSO36C_56020.
- L-Allothreonine => L-2-Amino-3-oxobutanoic acid. L-Allothreonine + NADP+ <=> L-2-Amino-3-oxobutanoic acid + NADPH + H+ (R10851, EC 1.1.1.381). Catalysed by 3-hydroxy acid dehydrogenase / malonic semialdehyde reductase: ANSO36C_51840.
- L-Threonine => 2-Oxobutanoate. L-Threonine <=> 2-Oxobutanoate + Ammonia (R00996, EC 4.3.1.19). Catalysed by threonine dehydratase: ilvA.
- L-Serine <=> Hydroxypyruvate. L-Serine + Pyruvate <=> Hydroxypyruvate + L-Alanine (R00585, EC 2.6.1.51). Catalysed by alanine-glyoxylate transaminase / serine-glyoxylate transaminase / serine-pyruvate transaminase: ANSO36C_61010.
- L-Serine <=> Glycine. L-Serine + Glyoxylate <=> Hydroxypyruvate + Glycine (R00588, EC 2.6.1.45). Catalysed by alanine-glyoxylate transaminase / serine-glyoxylate transaminase / serine-pyruvate transaminase: ANSO36C_61010.
- L-Serine => L-Tryptophan. L-Serine + Indoleglycerol phosphate <=> L-Tryptophan + D-Glyceraldehyde 3-phosphate + H2O (R02722, EC 4.2.1.20). Catalysed by tryptophan synthase alpha chain: trpA_1 (ANSO36C_00280), trpA_2 (ANSO36C_42410); tryptophan synthase beta chain: trpB_1 (ANSO36C_00250), trpB_2 (ANSO36C_57320).
- D-Glycerate => 3-Phospho-D-glycerate. ATP + D-Glycerate <=> ADP + 3-Phospho-D-glycerate (R01514, EC 2.7.1.31). Catalysed by D-glycerate 3-kinase: ANSO36C_57920.
- 2-Phospho-D-glycerate <=> 3-Phospho-D-glycerate (R01518, EC 5.4.2.12). Catalysed by 2,3-bisphosphoglycerate-independent phosphoglycerate mutase: gpmI (ANSO36C_36260).
